Pathway: Arachidonic acid metabolism - Cebidichthys violaceus (monkeyface prickleback)
KEGG pathway cve00590
Organism: Cebidichthys violaceus (monkeyface prickleback) (Eukaryotes > Animals > Fishes > other Teleostei)
Projected from a reference pathway through KEGG orthologs, so not all of it need apply to this organism.
Class: Metabolism > Lipid metabolism

## Reactions
Phosphatidylcholine <=> Arachidonate. Phosphatidylcholine + H2O <=> 1-Acyl-sn-glycero-3-phosphocholine + Arachidonate (R01317, EC 3.1.1.4). Catalysed by secretory phospholipase A2: 137866386, pla2g1b (137866760), 137867163, 137868918, 137868919, pla2g3 (137869193), 137869194, proca1 (137875886), pla2g12b (137882558), pla2g12a (137884929), pla2g10 (137885617); phospholipase B1, membrane-associated: 137870896, si:dkey-177p2.18 (137871416), 137877785, 137877889; cytosolic phospholipase A2: pla2g4ab (137870387), 137871420, 137878532, 137882504; calcium-independent phospholipase A2: pla2g6 (137866674); HRAS-like suppressor 3: 137875570, 137877891, plaat1l (137878823).
Arachidonate => Prostaglandin G2. Arachidonate + 2 Oxygen <=> Prostaglandin G2 (R01590, EC 1.14.99.1). Catalysed by prostaglandin-endoperoxide synthase 1: pdcl (137868762), ptgs1 (137880010); prostaglandin-endoperoxide synthase 2: ptgs2b (137870385).
Prostaglandin G2 => Prostaglandin H2. Prostaglandin H2 + Acceptor + H2O <=> Prostaglandin G2 + Reduced acceptor (R00073, EC 1.14.99.1). Catalysed by prostaglandin-endoperoxide synthase 1: pdcl, ptgs1; prostaglandin-endoperoxide synthase 2: ptgs2b.
Prostaglandin F2alpha => 15-Keto-prostaglandin F2alpha. Prostaglandin F2alpha + NAD+ <=> 15-Keto-prostaglandin F2alpha + NADH + H+ (R02683, EC 1.1.1.141). Catalysed by 15-hydroxyprostaglandin dehydrogenase (NAD): 137888243, 137888244.
Prostaglandin H2 <=> Prostaglandin E2 (R02265, EC 5.3.99.3). Catalysed by microsomal prostaglandin-E synthase 2: ptgesl (137880025); microsomal prostaglandin-E synthase 1: ptges (137869319); cytosolic prostaglandin-E synthase: ptges3b (137886980), ptges3a (137889636).
Prostaglandin E2 => (5Z,13E)-11alpha-Hydroxy-9,15-dioxoprost-5,13-dienoate. Prostaglandin E2 + NAD+ <=> (5Z,13E)-11alpha-Hydroxy-9,15-dioxoprost-5,13-dienoate + NADH + H+ (R02580, EC 1.1.1.141). Catalysed by 15-hydroxyprostaglandin dehydrogenase (NAD): 137888243, 137888244.
(5Z,13E)-11alpha-Hydroxy-9,15-dioxoprost-5,13-dienoate => (5Z)-11alpha-Hydroxy-9,15-dioxoprostanoate. (5Z)-11alpha-Hydroxy-9,15-dioxoprostanoate + NAD+ <=> (5Z,13E)-11alpha-Hydroxy-9,15-dioxoprost-5,13-dienoate + NADH + H+ (R04556, EC 1.3.1.48). Catalysed by prostaglandin reductase 3: 137887226; prostaglandin reductase 1: 137885892; prostaglandin reductase 2: ptgr2 (137880259).
(5Z,13E)-11alpha-Hydroxy-9,15-dioxoprost-5,13-dienoate => (5Z)-11alpha-Hydroxy-9,15-dioxoprostanoate. (5Z)-11alpha-Hydroxy-9,15-dioxoprostanoate + NADP+ <=> (5Z,13E)-11alpha-Hydroxy-9,15-dioxoprost-5,13-dienoate + NADPH + H+ (R04557, EC 1.3.1.48). Catalysed by prostaglandin reductase 3: 137887226; prostaglandin reductase 1: 137885892; prostaglandin reductase 2: ptgr2.
Prostaglandin E2 => Prostaglandin F2alpha. Prostaglandin F2alpha + NADP+ <=> Prostaglandin E2 + NADPH + H+ (R02581, EC 1.1.1.184, 1.1.1.189). Catalysed by carbonyl reductase 1: 137888613, 137888614.
Prostaglandin H2 <=> Prostaglandin D2 (R02266, EC 5.3.99.2). Catalysed by prostaglandin-H2 D-isomerase: 137871800, zgc:153704 (137876688).
Prostaglandin H2 <=> Prostaglandin I2 (R02267, EC 5.3.99.4). Catalysed by prostacyclin synthase: ptgis (137873774).
Prostaglandin H2 <=> Thromboxane A2 (R02268, EC 5.3.99.5). Catalysed by thromboxane-A synthase: tbxas1 (137881177).
Prostaglandin H2 => Prostaglandin F2alpha. Thioredoxin + Prostaglandin H2 <=> Thioredoxin disulfide + Prostaglandin F2alpha (R09506, EC 1.11.1.20). Catalysed by prostamide/prostaglandin F2alpha synthase: prxl2b (137873840).
Arachidonate => 15(S)-HPETE. Arachidonate + Oxygen <=> 15(S)-HPETE (R01593, EC 1.13.11.33). Catalysed by arachidonate 15-lipoxygenase (second type) / 8-lipoxygenase (S-type): 137884928, 137885010, 137885131, 137885489, zgc:152891 (137888325).
15(S)-HPETE => (15S)-15-Hydroxy-5,8,11-cis-13-trans-eicosatetraenoate. 2 Glutathione + 15(S)-HPETE <=> Glutathione disulfide + (15S)-15-Hydroxy-5,8,11-cis-13-trans-eicosatetraenoate + H2O (R07035, EC 1.11.1.12). Catalysed by phospholipid-hydroperoxide glutathione peroxidase: gpx4a (137866484), 137892401.
15(S)-HPETE <=> 15H-11,12-EETA (R07042, EC 1.14.14.1). Catalysed by cytochrome P450 family 2 subfamily J: 137866491.
15H-11,12-EETA => 11,12,15-THETA. 15H-11,12-EETA + H2O <=> 11,12,15-THETA (R07044, EC 1.14.14.1). Catalysed by cytochrome P450 family 2 subfamily J: 137866491.
15(S)-HPETE <=> 11H-14,15-EETA (R07043, EC 1.14.14.1). Catalysed by cytochrome P450 family 2 subfamily J: 137866491.
11H-14,15-EETA => 11,14,15-THETA. 11H-14,15-EETA + H2O <=> 11,14,15-THETA (R07045, EC 1.14.14.1). Catalysed by cytochrome P450 family 2 subfamily J: 137866491.
Arachidonate => 5(S)-HPETE. Arachidonate + Oxygen <=> 5(S)-HPETE (R01595, EC 1.13.11.34). Catalysed by arachidonate 5-lipoxygenase: alox5a (137877539).
5(S)-HPETE => Leukotriene A4. 5(S)-HPETE <=> Leukotriene A4 + H2O (R03058, EC 1.13.11.34). Catalysed by arachidonate 5-lipoxygenase: alox5a.
Leukotriene A4 => Leukotriene B4. Leukotriene A4 + H2O <=> Leukotriene B4 (R03057, EC 3.3.2.6). Catalysed by leukotriene-A4 hydrolase: lta4h (137889967).
Leukotriene B4 => 12-Keto-leukotriene B4. Leukotriene B4 + NAD+ <=> 12-Keto-leukotriene B4 + H+ + NADH (R03863, EC 1.3.1.48). Catalysed by prostaglandin reductase 3: 137887226; prostaglandin reductase 1: 137885892; prostaglandin reductase 2: ptgr2.
Leukotriene B4 => 12-Keto-leukotriene B4. Leukotriene B4 + NADP+ <=> 12-Keto-leukotriene B4 + H+ + NADPH (R03864, EC 1.3.1.48). Catalysed by prostaglandin reductase 3: 137887226; prostaglandin reductase 1: 137885892; prostaglandin reductase 2: ptgr2.
Leukotriene A4 => Leukotriene C4. Leukotriene A4 + Glutathione <=> Leukotriene C4 (R03059, EC 4.4.1.20). Catalysed by leukotriene-C4 synthase: ltc4s (137870071).
Leukotriene C4 => Leukotriene D4. Leukotriene C4 + H2O <=> Leukotriene D4 + L-Glutamate (R09875, EC 3.4.19.14). Catalysed by gamma-glutamyltranspeptidase / glutathione hydrolase / leukotriene-C4 hydrolase: ggt1a (137867222), ggt5a (137867451), ggt1b (137869047), ggt5b (137869049).
5(S)-HPETE => 5(S)-HETE. 2 Glutathione + 5(S)-HPETE <=> Glutathione disulfide + 5(S)-HETE + H2O (R07034, EC 1.11.1.12). Catalysed by phospholipid-hydroperoxide glutathione peroxidase: gpx4a, 137892401.
12(S)-HPETE <=> Hepoxilin A3 (R07039, EC 5.4.4.7). Catalysed by hydroperoxy icosatetraenoate dehydratase/isomerase: 137882258, 137882259, 137882260, 137882310, 137882396.
12(S)-HPETE <=> Hepoxilin B3 (R07040, EC 5.4.4.7). Catalysed by hydroperoxy icosatetraenoate dehydratase/isomerase: 137882258, 137882259, 137882260, 137882310, 137882396.
12(S)-HPETE => 12(S)-HETE. 2 Glutathione + 12(S)-HPETE <=> Glutathione disulfide + 12(S)-HETE + H2O (R13043, EC 1.11.1.12). Catalysed by phospholipid-hydroperoxide glutathione peroxidase: gpx4a, 137892401.
12(S)-HPETE => 12-OxoETE. 12(S)-HPETE <=> 12-OxoETE + H2O (R13045, EC 4.2.1.152). Catalysed by hydroperoxy icosatetraenoate dehydratase/isomerase: 137882258, 137882259, 137882260, 137882310, 137882396.
12(R)-HPETE => 12-OxoETE. 12(R)-HPETE <=> 12-OxoETE + H2O (R13044, EC 4.2.1.152). Catalysed by hydroperoxy icosatetraenoate dehydratase/isomerase: 137882258, 137882259, 137882260, 137882310, 137882396.
Arachidonate => 20-HETE. Arachidonate + [Reduced NADPH---hemoprotein reductase] + Oxygen <=> 20-HETE + [Oxidized NADPH---hemoprotein reductase] + H2O (R07041, EC 1.14.14.80). Catalysed by long-chain fatty acid omega-monooxygenase: cyp2u1 (137884888).
Arachidonate => 19(S)-HETE. Arachidonate + [Reduced NADPH---hemoprotein reductase] + Oxygen <=> 19(S)-HETE + [Oxidized NADPH---hemoprotein reductase] + H2O (R07046, EC 1.14.14.1, 1.14.14.80). Catalysed by cytochrome P450 family 2 subfamily J: 137866491; long-chain fatty acid omega-monooxygenase: cyp2u1.
Arachidonate => 14,15-EET. Arachidonate + Oxygen + NADPH + H+ <=> 14,15-EET + NADP+ + H2O (R07048, EC 1.14.14.1). Catalysed by cytochrome P450 family 2 subfamily J: 137866491.
14,15-EET => 14,15-DHET. 14,15-EET + H2O <=> 14,15-DHET (R07108, EC 3.3.2.10). Catalysed by soluble epoxide hydrolase / lipid-phosphate phosphatase: ephx2 (137878821).
Arachidonate => 11,12-EET. Arachidonate + Oxygen + NADPH + H+ <=> 11,12-EET + NADP+ + H2O (R07050, EC 1.14.14.1). Catalysed by cytochrome P450 family 2 subfamily J: 137866491.
11,12-EET => 11,12-DHET. 11,12-EET + H2O <=> 11,12-DHET (R07109, EC 3.3.2.10). Catalysed by soluble epoxide hydrolase / lipid-phosphate phosphatase: ephx2.
Arachidonate => 8,9-EET. Arachidonate + Oxygen + NADPH + H+ <=> 8,9-EET + NADP+ + H2O (R07051, EC 1.14.14.1). Catalysed by cytochrome P450 family 2 subfamily J: 137866491.
8,9-EET => 8,9-DHET. 8,9-EET + H2O <=> 8,9-DHET (R07110, EC 3.3.2.10). Catalysed by soluble epoxide hydrolase / lipid-phosphate phosphatase: ephx2.
Arachidonate => 5,6-EET. Arachidonate + Oxygen + NADPH + H+ <=> 5,6-EET + NADP+ + H2O (R07052, EC 1.14.14.1). Catalysed by cytochrome P450 family 2 subfamily J: 137866491.
5,6-EET => 5,6-DHET. 5,6-EET + H2O <=> 5,6-DHET (R07111, EC 3.3.2.10). Catalysed by soluble epoxide hydrolase / lipid-phosphate phosphatase: ephx2.
Arachidonate => 8(S)-HPETE. Arachidonate + Oxygen <=> 8(S)-HPETE (R07053, EC 1.13.11.-). Catalysed by arachidonate 15-lipoxygenase (second type) / 8-lipoxygenase (S-type): 137884928, 137885010, 137885131, 137885489, zgc:152891.
